One subsystem of EMBL GEMs Rhodococcus yunnanensis NBRC 103083, a genome-scale metabolic model of Rhodococcus yunnanensis NBRC 103083: 19 reactions and 9 genes.
The model file names no subsystems; reactions are grouped by the subsystem or pathway that their identifiers have in BiGG, VMH, KEGG or MetaCyc, so a group may be only a fragment of its pathway.

1. Catechol 2 3 dioxygenase, EC 1.13.11.2
   O2 + Catechol => 2-Hydroxymuconate semialdehyde  (cytosol)
   Genes: WP_072803234.1

2. 2 hydroxymuconic semi aldehyde, EC 3.7.1.9
   H2O + 2-Hydroxymuconate semialdehyde => Formate + 2 H+ + 2-Oxopent-4-enoate  (cytosol)
   Genes: WP_072807167.1

3. Toluene monooxygenase  pWW0, EC 1.14.13.-
   H+ + NADH + O2 + M-Xylene => H2O + NAD+ + 3-methylbenzyl alcohol  (cytosol)
   Genes: WP_072803691.1 and WP_084727832.1

4. Benzyl alcohol dehydrogenase, EC 1.1.1.90
   NAD+ + 3-methylbenzyl alcohol => H+ + NADH + 3-Methylbenzaldehyde  (cytosol)
   Genes: WP_072803274.1

5. Benzaldehyde dehydrogenase, EC 1.2.1.28, 1.2.1.3, 1.2.1.7
   H2O + NAD+ + 3-Methylbenzaldehyde => 2 H+ + NADH + M-toluate  (cytosol)
   Genes: WP_072803240.1

6. Benzoate 1 2 dioxygenase, EC 1.14.12.-
   H+ + NADH + O2 + M-toluate => NAD+ + 1,2-Dihydroxy-3-methylcyclohexa-3,5-dienecarboxylate  (cytosol)
   Genes: WP_072801548.1 and WP_072801549.1

7. 1 2 dihydrodihydroxybenzoate dehydrogenase, EC 1.3.1.-
   NAD+ + 1,2-Dihydroxy-3-methylcyclohexa-3,5-dienecarboxylate => CO2 + NADH + 3-Methylcatechol  (cytosol)

8. Catechol 2 3 dioxygenase  m xylene, EC 1.13.11.2
   O2 + 3-Methylcatechol => H+ + 2-Hydroxy-6-keto-2,4-heptadienoate  (cytosol)
   Genes: WP_072803234.1

9. 2 hydroxymuconic semi aldehyde  m xylene, EC 3.7.1.-
   H2O + 2-Hydroxy-6-keto-2,4-heptadienoate => Acetate + H+ + 2-Oxopent-4-enoate  (cytosol)
   Genes: WP_072807167.1

10. Toluene monooxygenase  pWW0, EC 1.14.13.-
   H+ + NADH + O2 + P-methyltoluene => H2O + NAD+ + 4-methylbenzyl alcohol  (cytosol)
   Genes: WP_072803691.1 and WP_084727832.1

11. Benzyl alcohol dehydrogenase, EC 1.1.1.90
   NAD+ + 4-methylbenzyl alcohol => H+ + NADH + P-methylbenzaldehyde  (cytosol)
   Genes: WP_072803274.1

12. Benzaldehyde dehydrogenase, EC 1.2.1.28, 1.2.1.3, 1.2.1.7
   H2O + NAD+ + P-methylbenzaldehyde => 2 H+ + NADH + P-toluate  (cytosol)
   Genes: WP_072803240.1

13. Benzoate 1 2 dioxygenase, EC 1.14.12.-
   H+ + NADH + O2 + P-toluate => NAD+ + Cis-1,2-Dihydroxy-4-methylcyclohexa-3,5-diene-1-carboxylate  (cytosol)
   Genes: WP_072801548.1 and WP_072801549.1

14. 1 2 dihydrodihydroxybenzoate dehydrogenase, EC 1.3.1.67
   NAD+ + Cis-1,2-Dihydroxy-4-methylcyclohexa-3,5-diene-1-carboxylate => CO2 + NADH + 4-Methylcatechol  (cytosol)

15. Catechol 2 3 dioxygenase, EC 1.13.11.2
   O2 + 4-Methylcatechol => H+ + 2-Hydroxy-5-methyl-cis,cis-muconic semialdehyde  (cytosol)
   Genes: WP_072803234.1

16. 2 hydroxymuconic semi aldehyde  p xylene, EC 3.7.1.9
   H2O + 2-Hydroxy-5-methyl-cis,cis-muconic semialdehyde => Formate + H+ + 2-Hydroxy-cis-hex-2,4-dienoate  (cytosol)
   Genes: WP_072807167.1

17. 2 oxopent 4 enoate hydratase p xylene, EC 4.2.1.132
   H2O + 2-Hydroxy-cis-hex-2,4-dienoate => 4-Hydroxy-2-oxohexanoic acid  (cytosol)

18. 4-hydroxy-2-oxopentanoate aldolase(p-xylene), EC 4.1.3.43
   4-Hydroxy-2-oxohexanoic acid => Propanal + Pyruvate  (cytosol)
   Genes: WP_072806111.1

19. Toluene monooxygenase  pWW0, EC 1.14.13, 1.14.13.
   H+ + NADH + O2 + Toluene => H2O + NAD+ + Benzyl alcohol  (cytosol)
   Genes: WP_072803691.1 and WP_084727832.1

Genes: WP_072803274.1, WP_072803240.1, WP_072803234.1, WP_072807167.1, WP_072806111.1, WP_072801548.1, WP_072801549.1, WP_072803691.1, WP_084727832.1

Subsystem: Aromatic Compounds Degradation, Toluene Pathway